Organism: Vibrio nereis. Proteins placed by automatic annotation (unreviewed entries).

Sub-pathway: glutathione from L-cysteine and L-glutamate
Step 1 of 2: glutamate--cysteine ligase (EC 6.3.2.2). Genes: gshA (AKJ17_16840, A0A0M0HK64)
  L-cysteine + L-glutamate + ATP = gamma-L-glutamyl-L-cysteine + ADP + phosphate + H(+) [RHEA:13285]
Step 2 of 2: glutathione synthase (EC 6.3.2.3). Genes: gshB (AKJ17_02785, A0A0M0HSU3)
  gamma-L-glutamyl-L-cysteine + glycine + ATP = glutathione + ADP + phosphate + H(+) [RHEA:13557]

Pathway: glutathione biosynthesis (sulfur metabolism) in Vibrio nereis.
